Protoporphyrin-IX biosynthesis in Pichia inconspicua

Class: Porphyrin-containing compound metabolism. Proteins placed by automatic annotation (unreviewed entries).

Sub-pathway: 5-aminolevulinate from glycine
Step 1 of 1: 5-aminolevulinate synthase (EC 2.3.1.37). Genes: CANINC_002336 (A0A4T0X1L5)
  succinyl-CoA + glycine + H(+) = 5-aminolevulinate + CO2 + CoA [RHEA:12921]

Sub-pathway: coproporphyrinogen-III from 5-aminolevulinate
Step 1 of 4: porphobilinogen synthase (EC 4.2.1.24). Genes: CANINC_000155 (A0A4T0X8E7)
  2 5-aminolevulinate = porphobilinogen + 2 H2O + H(+) [RHEA:24064]
Step 4 of 4: uroporphyrinogen decarboxylase (EC 4.1.1.37). Genes: CANINC_004393 (A0A4T0WXC6)
  uroporphyrinogen III + 4 H(+) = coproporphyrinogen III + 4 CO2 [RHEA:19865]
  uroporphyrinogen I + 4 H(+) = coproporphyrinogen I + 4 CO2 [RHEA:31239]

Sub-pathway: protoporphyrin-IX from protoporphyrinogen-IX
Step 1 of 1: protoporphyrinogen oxidase (EC 1.3.3.4). Genes: CANINC_004682 (A0A4T0WVZ3)
  protoporphyrinogen IX + 3 O2 = protoporphyrin IX + 3 H2O2 [RHEA:25576]

Not placed at a step:
Other members. Genes: CANINC_002149 (A0A4T0X1W2), CANINC_002167 (A0A4T0X1W5), CANINC_001674 (A0A4T0X350)
